Clusters of the STRING functional association network
Organism: Streptococcus cristatus

Oxidoreductase activity, acting on a sulfur group of donors, oxygen as acceptor, and DNA transport: KXT69603.1, KXT69604.1, KXT69605.1, KXT69606.1, KXT69607.1
Mixed, incl. Proline biosynthesis, and Sequence-specific DNA binding: KXT71455.1, KXT71457.1, KXT71458.1, KXT70573.1, KXT70574.1, KXT70575.1, KXT69736.1, KXT69363.1, KXT69364.1, KXT69365.1, KXT69366.1, proC, proA, proB, KXT69370.1, KXT69413.1, KXT69414.1, KXT69415.1, KXT69416.1, KXT69417.1, KXT69418.1, KXT69419.1, KXT69420.1, KXT69421.1, KXT69422.1, KXT68616.1
Mixed, incl. Proline biosynthesis, and Sequence-specific DNA binding: KXT71455.1, KXT71457.1, KXT71458.1, KXT70573.1, KXT70574.1, KXT70575.1, KXT69736.1, KXT69363.1, KXT69364.1, KXT69365.1, KXT69366.1, proC, proA, proB, KXT69370.1, KXT68616.1
Proline biosynthesis, and Mtb iron assimilation by chelation: KXT69363.1, KXT69364.1, KXT69365.1, KXT69366.1, proC, proA, proB, KXT69370.1
Mixed, incl. Armadillo-type fold, and Sugar transmembrane transporter activity: KXT71457.1, KXT71458.1, KXT70575.1, KXT69736.1, KXT68616.1
Mixed, incl. Phosphoglycolate phosphatase-like, domain 2, and Alpha/beta hydrolase fold: KXT69417.1, KXT69418.1, KXT69419.1, KXT69420.1, KXT69421.1, KXT69422.1
Mixed, incl. Peptidase M42, domain 2, and Phenylalanly tRNA synthetase, tRNA-binding-domain: KXT68637.1, KXT68639.1, KXT68641.1, KXT68642.1, KXT68643.1
Mixed, incl. Amino acid transport, and Ligand-gated channel activity: KXT70675.1, codY, KXT70678.1, KXT70680.1, KXT70684.1, KXT70685.1, KXT70686.1, glnQ_1, KXT70761.1, KXT70588.1, KXT70419.1, KXT70420.1, KXT70017.1, glnQ_2, KXT70019.1, KXT69844.1, KXT69845.1, KXT68874.1, livG, KXT68876.1, livH, KXT68878.1, KXT68879.1, KXT68715.1, KXT68716.1, KXT68717.1, KXT68718.1, KXT68719.1, KXT68505.1, glnP, KXT68507.1, KXT68508.1, KXT68471.1, KXT68472.1
Amino acid transport, and Ligand-gated channel activity: glnQ_1, KXT70761.1, KXT70588.1, KXT70419.1, KXT70420.1, KXT70017.1, glnQ_2, KXT70019.1, KXT69844.1, KXT69845.1, KXT68874.1, livG, KXT68876.1, livH, KXT68878.1, KXT68879.1, KXT68715.1, KXT68716.1, KXT68717.1, KXT68718.1, KXT68719.1, KXT68505.1, glnP, KXT68507.1, KXT68508.1, KXT68471.1, KXT68472.1
ABC transporter membrane protein permease protein ArtM/GltK/GlnP/TcyL/YhdX-like, and ABC-type amino acid transport system, ATPase component, HisP-type: glnQ_1, KXT70761.1, KXT70588.1, KXT70017.1, glnQ_2, KXT70019.1, KXT69844.1, KXT69845.1, KXT68715.1, KXT68716.1, KXT68717.1, KXT68718.1, KXT68719.1, KXT68505.1, glnP, KXT68507.1, KXT68508.1, KXT68471.1, KXT68472.1
ABC transporter membrane protein permease protein ArtM/GltK/GlnP/TcyL/YhdX-like, and ABC-type amino acid transport system, ATPase component, HisP-type: glnQ_1, KXT70761.1, KXT70588.1, KXT70017.1, glnQ_2, KXT70019.1, KXT69844.1, KXT69845.1, KXT68505.1, glnP, KXT68507.1, KXT68508.1, KXT68471.1, KXT68472.1
ABC-type amino acid transport system, ATPase component, HisP-type, and Bacterial periplasmic substrate-binding proteins: glnQ_1, KXT70761.1, KXT70588.1, KXT69844.1, KXT69845.1, KXT68471.1, KXT68472.1
ABC transporter membrane protein permease protein ArtM/GltK/GlnP/TcyL/YhdX-like, and UROD/MetE-like superfamily: KXT68715.1, KXT68716.1, KXT68717.1, KXT68718.1, KXT68719.1
RNA degradation: rnj, rny, cshA, pnp, rnj-2
Branched-chain amino acid transport, and ABC transporter, BtuC-like: KXT68874.1, livG, KXT68876.1, livH, KXT68878.1
Mixed, incl. Isochorismatase-like, and GAF-like domain superfamily: KXT70675.1, codY, KXT70678.1, KXT70680.1, KXT70684.1, KXT70685.1, KXT70686.1
Mixed, incl. Polysaccharide biosynthetic process, and Nucleotide-diphospho-sugar transferases: KXT71390.1, KXT71023.1, KXT71024.1, KXT71025.1, KXT71026.1, KXT71027.1, KXT71028.1, KXT71029.1, KXT71030.1, KXT71031.1, KXT71032.1, KXT71033.1, KXT71034.1, KXT71035.1, KXT71036.1, KXT71037.1, KXT71038.1, KXT71039.1, KXT71040.1, tarI, KXT71042.1, KXT71043.1, KXT71044.1, hasC, KXT69915.1, KXT69916.1, KXT69917.1, KXT69918.1, KXT69919.1, KXT69920.1, KXT69921.1, KXT69922.1, KXT69923.1, KXT69924.1, KXT69925.1, KXT69926.1, KXT69927.1, KXT69928.1, tagG, KXT69930.1, KXT69931.1, KXT69932.1, KXT69933.1, rmlA1, KXT69807.1, KXT69808.1, KXT69433.1
Mixed, incl. Nucleotide-diphospho-sugar transferases, and O-Antigen nucleotide sugar biosynthesis: KXT71390.1, hasC, KXT69915.1, KXT69916.1, KXT69917.1, KXT69918.1, KXT69919.1, KXT69920.1, KXT69921.1, KXT69922.1, KXT69923.1, KXT69924.1, KXT69925.1, KXT69926.1, KXT69927.1, KXT69928.1, tagG, KXT69930.1, KXT69931.1, KXT69932.1, KXT69933.1, rmlA1, KXT69807.1, KXT69808.1, KXT69433.1
Mixed, incl. Glycosyltransferase 2-like, and Sulfatase: KXT69918.1, KXT69919.1, KXT69920.1, KXT69921.1, KXT69922.1, KXT69923.1, KXT69924.1, KXT69925.1, KXT69926.1, KXT69927.1, KXT69928.1, tagG, KXT69930.1, KXT69931.1, KXT69932.1, KXT69933.1
Glycosyl transferase family 2, and Polysaccharide biosynthesis protein: KXT69918.1, KXT69921.1, KXT69922.1, KXT69923.1, KXT69925.1
Mixed, incl. ABC-2 transporter, and Rhamnan synthesis F: KXT69927.1, KXT69928.1, tagG, KXT69930.1, KXT69931.1
O-Antigen nucleotide sugar biosynthesis: hasC, KXT69917.1, rmlA1, KXT69807.1, KXT69808.1, KXT69433.1
Mixed, incl. Polysaccharide biosynthetic process, and Acetyltransferase (GNAT) family: KXT71023.1, KXT71024.1, KXT71025.1, KXT71026.1, KXT71027.1, KXT71028.1, KXT71029.1, KXT71030.1, KXT71031.1, KXT71032.1, KXT71033.1, KXT71034.1, KXT71035.1, KXT71036.1, KXT71037.1, KXT71038.1, KXT71039.1, KXT71040.1, tarI, KXT71042.1, KXT71043.1, KXT71044.1
Polysaccharide biosynthetic process, and Nucleotidyl transferase: KXT71030.1, KXT71031.1, KXT71032.1, KXT71033.1, KXT71034.1, KXT71035.1, KXT71036.1, KXT71037.1, KXT71038.1, KXT71039.1, KXT71040.1, tarI, KXT71042.1, KXT71043.1
Nucleotide-diphospho-sugar transferases, and NAD-dependent epimerase/dehydratase: KXT71036.1, KXT71037.1, KXT71038.1, KXT71039.1, KXT71040.1, tarI, KXT71042.1, KXT71043.1
Aminoacyl-tRNA biosynthesis, and Protein kinase domain: trpS, KXT71456.1, hisS, aspS, argS, leuS, aspS-2, gatC, gatA, gatB, serS, metG, priA, fmt, KXT70562.1, KXT70563.1, KXT70564.1, valS, ileS, alaS, lysS, ligA, asnS, topA, pheT, pheS, proS
Capsule organization, and RmlD substrate binding domain: KXT71031.1, KXT71032.1, KXT71033.1, KXT71034.1, KXT71035.1
Aminoacyl-tRNA biosynthesis: trpS, hisS, aspS, argS, leuS, aspS-2, gatC, gatA, gatB, serS, metG, valS, ileS, alaS, lysS, ligA, asnS, topA, pheT, pheS, proS
Mixed, incl. Organic radical, and 4Fe-4S single cluster domain: KXT71025.1, KXT71026.1, KXT71027.1, KXT71028.1, KXT71029.1
tRNA aminoacylation: trpS, argS, serS, metG, valS, ileS, alaS, lysS, pheT, pheS, proS
Mixed, incl. DNA modification, and Protein glycosylation: KXT71002.1, KXT71003.1, KXT70219.1, secY2, KXT70221.1, KXT70222.1, KXT70223.1, secA, KXT70225.1, KXT70226.1, KXT70227.1, KXT70228.1, KXT70229.1, KXT70230.1, KXT70231.1, KXT70232.1, KXT70233.1, gtfA, gtfB, KXT70236.1, KXT69718.1, KXT69591.1, KXT69478.1, KXT68797.1, KXT68798.1, KXT68598.1, KXT68599.1, KXT68600.1, KXT68601.1, KXT68602.1, KXT68606.1
Mixed, incl. Protein glycosylation, and Protein transport: KXT71002.1, KXT71003.1, KXT70219.1, secY2, KXT70221.1, KXT70222.1, KXT70223.1, secA, KXT70225.1, KXT70226.1, KXT70227.1, KXT70228.1, KXT70229.1, KXT70232.1, KXT70233.1, gtfA, gtfB, KXT70236.1, KXT69718.1, KXT69478.1, KXT68797.1, KXT68798.1
Mixed, incl. Protein transport, and Protein glycosylation: KXT71002.1, KXT71003.1, KXT70219.1, secY2, KXT70221.1, KXT70222.1, KXT70223.1, secA, KXT70225.1, KXT70226.1, KXT70227.1, KXT70228.1, KXT70229.1, gtfA, gtfB, KXT69718.1
Mixed, incl. Intracellular protein transmembrane transport, and Protein glycosylation: KXT70219.1, secY2, KXT70221.1, KXT70222.1, KXT70223.1, secA, KXT70225.1, gtfA, gtfB, KXT69718.1
Protein glycosylation, and Protein transport: KXT70221.1, KXT70222.1, KXT70223.1, gtfA, gtfB
tRNA synthetases class I (C) catalytic domain, and DALR anticodon binding: argS, metG, ileS, lysS, proS
Type I restriction modification DNA specificity domain superfamily, and DNA methylation on adenine: KXT70230.1, KXT70231.1, KXT69591.1, KXT68600.1, KXT68602.1, KXT68606.1
Mixed, incl. Trimeric LpxA-like superfamily, and Response to nutrient: KXT70911.1, KXT70912.1, KXT70913.1, KXT70914.1, KXT70915.1, KXT70916.1, KXT70917.1, KXT69468.1, phnA, KXT69470.1, KXT69471.1, KXT69472.1
Mixed, incl. Trimeric LpxA-like superfamily, and DDE transposase sub-family: KXT70911.1, KXT70912.1, KXT70913.1, KXT70914.1, KXT70915.1, KXT70916.1, KXT70917.1
Mixed, incl. Response to nutrient, and ECF-type riboflavin transporter, S component: KXT69468.1, phnA, KXT69470.1, KXT69471.1, KXT69472.1
